A KEGG organism pathway
Organism: Bacillus paranthracis (Prokaryotes > Bacteria > Bacilli > Bacillus)
Projected from a reference pathway through KEGG orthologs, so not all of it need apply to this organism.
Only part of this genome's gene assignments is listed here.

[Reactions]
- Parathion => Paraoxon. Parathion + [Reduced NADPH---hemoprotein reductase] + Oxygen <=> Paraoxon + [Oxidized NADPH---hemoprotein reductase] + Sulfur + H2O (R05259, EC 1.14.14.1). Catalysed by cytochrome P450 / NADPH-cytochrome P450 reductase: cypD (NLJ82_15170).
- Benzamide => Benzoate. Benzamide + H2O <=> Benzoate + Ammonia (R05590, EC 3.5.1.4). Catalysed by amidase: NLJ82_12315.
- 3-Hydroxy-5-oxohexanoate => 3-Hydroxy-5-oxohexanoyl-CoA. 3-Hydroxy-5-oxohexanoate + Acetyl-CoA <=> 3-Hydroxy-5-oxohexanoyl-CoA + Acetate (R07832, EC 2.8.3.8). Catalysed by acetate CoA/acetoacetate CoA-transferase alpha subunit: atoD (NLJ82_11075).

The pathway described above: Aminobenzoate degradation - Bacillus paranthracis
KEGG pathway bpan00627
Class: Metabolism > Xenobiotics biodegradation and metabolism
